Citrate cycle (TCA cycle) - Candidatus Ecksteinia adelgidicola
KEGG pathway eag00020
Organism: Candidatus Ecksteinia adelgidicola (Prokaryotes > Bacteria > other Gammaproteobacteria > unclassified Gammaproteobacteria)
Projected from a reference pathway through KEGG orthologs, so not all of it need apply to this organism.
Only part of this genome's gene assignments is listed here.
Class: Metabolism > Carbohydrate metabolism

Reactions
  Enzyme N6-(dihydrolipoyl)lysine <=> Enzyme N6-(lipoyl)lysine. Enzyme N6-(dihydrolipoyl)lysine + NAD+ <=> Enzyme N6-(lipoyl)lysine + NADH + H+ (R07618, EC 1.8.1.4). Catalysed by dihydrolipoyl dehydrogenase: lpdA (F7X37_00477).
  Pyruvate + Thiamin diphosphate => 2-(alpha-Hydroxyethyl)thiamine diphosphate. Pyruvate + Thiamin diphosphate <=> 2-(alpha-Hydroxyethyl)thiamine diphosphate + CO2 (R00014, EC 1.2.4.1). Catalysed by pyruvate dehydrogenase E1 component: aceE (F7X37_00479).
  2-(alpha-Hydroxyethyl)thiamine diphosphate + Enzyme N6-(lipoyl)lysine <=> [Dihydrolipoyllysine-residue acetyltransferase] S-acetyldihydrolipoyllysine + Thiamin diphosphate (R03270, EC 1.2.4.1). Catalysed by pyruvate dehydrogenase E1 component: aceE.
